Phvul.005G153900 targets
Phaseolus vulgaris, PlantRegMap

Method: promoter motif matches that lie in conserved elements or pass the FunTFBS conservation filter

Targets with a functional binding site (FunTFBS) (28):
Phvul.001G025200, Phvul.001G025800, Phvul.002G083400, Phvul.002G112200, Phvul.002G181000, Phvul.002G309600, Phvul.003G197400, Phvul.004G154900, Phvul.004G155000, Phvul.005G068500, Phvul.005G109900, Phvul.005G111300, Phvul.005G131800, Phvul.005G175100, Phvul.005G180100, Phvul.006G134600, Phvul.006G179700, Phvul.007G010600, Phvul.007G166400, Phvul.008G152300, Phvul.008G229700, Phvul.009G075800, Phvul.009G083500, Phvul.010G121500, Phvul.010G157700,
Phvul.011G046100, Phvul.011G049500, Phvul.011G131900

Targets with a motif in a conserved element (121):
Phvul.001G028200, Phvul.001G033400, Phvul.001G081400, Phvul.001G095500, Phvul.001G111400, Phvul.001G120400, Phvul.001G123800, Phvul.001G152400, Phvul.001G173600, Phvul.001G183200, Phvul.001G191800, Phvul.001G196100, Phvul.001G197800, Phvul.001G201600, Phvul.001G224300, Phvul.002G008300, Phvul.002G015100, Phvul.002G017000, Phvul.002G040200, Phvul.002G041700, Phvul.002G106200, Phvul.002G111200, Phvul.002G118400, Phvul.002G128400, Phvul.002G134100,
Phvul.002G143900, Phvul.002G209700, Phvul.002G210200, Phvul.002G239100, Phvul.002G240400, Phvul.002G247000, Phvul.002G309100, Phvul.002G314400, Phvul.002G326000, Phvul.003G075300, Phvul.003G137600, Phvul.003G139700, Phvul.003G176200, Phvul.003G202600, Phvul.003G216100, Phvul.003G236500, Phvul.003G252000, Phvul.003G256700, Phvul.004G022000, Phvul.004G033800, Phvul.004G042300, Phvul.004G060000, Phvul.004G098300, Phvul.004G109400, Phvul.004G137800,
Phvul.005G061300, Phvul.005G082500, Phvul.005G097800, Phvul.005G108600, Phvul.005G114600, Phvul.005G117500, Phvul.005G127200, Phvul.005G181900, Phvul.006G093400, Phvul.006G164900, Phvul.006G183300, Phvul.006G191900, Phvul.006G220500, Phvul.006G220600, Phvul.007G002400, Phvul.007G110600, Phvul.007G110700, Phvul.007G111200, Phvul.007G113400, Phvul.007G133800, Phvul.007G167800, Phvul.007G179300, Phvul.007G186500, Phvul.007G202100, Phvul.007G238300,
Phvul.007G264400, Phvul.007G277500, Phvul.008G003200, Phvul.008G027900, Phvul.008G028100, Phvul.008G051600, Phvul.008G116900, Phvul.008G118200, Phvul.008G174100, Phvul.008G213400, Phvul.008G220400, Phvul.008G234300, Phvul.008G236200, Phvul.008G238600, Phvul.008G251200, Phvul.009G016100, Phvul.009G028900, Phvul.009G029500, Phvul.009G032100, Phvul.009G032500, Phvul.009G049500, Phvul.009G058100, Phvul.009G064300, Phvul.009G068000, Phvul.009G069900,
Phvul.009G072700, Phvul.009G084500, Phvul.009G184300, Phvul.009G202300, Phvul.009G245700, Phvul.009G259600, Phvul.009G260400, Phvul.010G006400, Phvul.010G014800, Phvul.010G099700, Phvul.010G110800, Phvul.011G011600, Phvul.011G024200, Phvul.011G029500, Phvul.011G098500, Phvul.011G099100, Phvul.011G107000, Phvul.011G116800, Phvul.011G124100, Phvul.011G127700, Phvul.011G172300
